Lipoprotein biosynthesis (diacylglyceryl transfer) in Pseudogemmobacter humi

Class: Protein modification. Proteins placed by automatic annotation (unreviewed entries).

Member: phosphatidylglycerol--prolipoprotein diacylglyceryl transferase (EC 2.5.1.145). Genes: lgt (XINFAN_03467, A0A3P5XR67)
  L-cysteinyl-[prolipoprotein] + a 1,2-diacyl-sn-glycero-3-phospho-(1'-sn-glycerol) = an S-1,2-diacyl-sn-glyceryl-L-cysteinyl-[prolipoprotein] + sn-glycerol 1-phosphate + H(+) [RHEA:56712]
